Folate transport and metabolism - Mycolicibacter hiberniae
KEGG pathway mhib04981
Organism: Mycolicibacter hiberniae (Prokaryotes > Bacteria > Actinomycetota > Mycolicibacter)
Derived from the reference map by orthology, which does not show that the pathway is active here.
Class: Organismal Systems > Digestive system

## Genes
folA (MHIB_19540): dihydrofolate reductase [K00287; EC 1.5.1.3]
mmuM (MHIB_09060): homocysteine S-methyltransferase [K00547; EC 2.1.1.10]
MHIB_12140: 5-methyltetrahydrofolate--homocysteine methyltransferase MetH [K00548; EC 2.1.1.13]
thyA (MHIB_19550): thymidylate synthase [K00560; EC 2.1.1.45]
glyA1 (MHIB_05980): serine hydroxymethyltransferase 1 [K00600; EC 2.1.2.1]
MHIB_04420: 5-formyltetrahydrofolate cyclo-ligase [K01934; EC 6.3.3.2]
